FMN biosynthesis in Pangasianodon hypophthalmus

Class: Cofactor biosynthesis. Proteins placed by automatic annotation (unreviewed entries).

Sub-pathway: FMN from riboflavin (ATP route)
Step 1 of 1: riboflavin kinase (EC 2.7.1.26). Genes: PHYPO_G00236600 (A0A5N5NLW7)
  riboflavin + ATP = FMN + ADP + H(+) [RHEA:14357]
